Fatty acid beta-oxidation in Nonomuraea zeae

Class: Lipid metabolism. Proteins placed by automatic annotation (unreviewed entries).

Member: 3-hydroxyacyl-CoA dehydrogenase (EC 1.1.1.35). Genes: ETD85_26105 (A0A5S4GXV4)
  a (3S)-3-hydroxyacyl-CoA + NAD(+) = a 3-oxoacyl-CoA + NADH + H(+) [RHEA:22432]
